MapMan bin: RNA biosynthesis > RNA polymerase II-dependent transcription > transcription initiation > TFIIa basal transcription factor heterodimer
Species: Oryza alta
Database: MapMan bin assignment (PLAZA 5.0)
Identifier: 15.3.3.1
Parent bin: RNA biosynthesis > RNA polymerase II-dependent transcription > transcription initiation
Child terms with annotated genes: RNA biosynthesis > RNA polymerase II-dependent transcription > transcription initiation > TFIIa basal transcription factor heterodimer > large subunit (2); RNA biosynthesis > RNA polymerase II-dependent transcription > transcription initiation > TFIIa basal transcription factor heterodimer > small subunit (5)

RNA biosynthesis > RNA polymerase II-dependent transcription > transcription initiation > TFIIa basal transcription factor heterodimer > large subunit (2):
GWHGAZTO033751 GWHGAZTO082788

RNA biosynthesis > RNA polymerase II-dependent transcription > transcription initiation > TFIIa basal transcription factor heterodimer > small subunit (5):
- GWHGAZTO007146
- GWHGAZTO032382
- GWHGAZTO046742
- GWHGAZTO059452
- GWHGAZTO081438
